MapMan bin: Lipid metabolism > lipid degradation > triacylglycerol lipase activities > diacyl-/triacylglycerol lipase activities > lipase (LIP)
Species: Erigeron canadensis
Database: MapMan bin assignment (PLAZA 5.0)
Identifier: 5.7.1.2.2
Parent bin: Lipid metabolism > lipid degradation > triacylglycerol lipase activities > diacyl-/triacylglycerol lipase activities

Genes assigned to this bin (4):
- ECA232G2595
- ECA234G3353
- ECA234G4284
- ECA240G2177
